Tricarboxylic acid cycle in Mariprofundus ferrinatatus

Class: Carbohydrate metabolism. Proteins placed by automatic annotation (unreviewed entries).

Sub-pathway: isocitrate from oxaloacetate
Step 1 of 2: citrate synthase (unknown stereospecificity) (EC 2.3.3.16); citrate (Si)-synthase (EC 2.3.3.1). Genes: Ga0123462_0258 (A0A2K8L1L0), Ga0123462_2255 (A0A2K8LA10)
  oxaloacetate + acetyl-CoA + H2O = citrate + CoA + H(+) [RHEA:16845]
Step 2 of 2: aconitate hydratase (EC 4.2.1.3); 2-methylisocitrate dehydratase (EC 4.2.1.99). Genes: Ga0123462_0356 (A0A2K8L5V3)
  citrate = D-threo-isocitrate [RHEA:10336]
  (2S,3R)-3-hydroxybutane-1,2,3-tricarboxylate = 2-methyl-cis-aconitate + H2O [RHEA:17941]

Sub-pathway: succinate from succinyl-CoA (ligase route)
Step 1 of 1: succinate--CoA ligase (ADP-forming) (EC 6.2.1.5); succinate--CoA ligase (GDP-forming) (EC 6.2.1.4). Genes: sucD (Ga0123462_0966, A0A2K8L3C7), sucC (Ga0123462_0965, A0A2K8LA59)
  succinate + ATP + CoA = succinyl-CoA + ADP + phosphate [RHEA:17661]
  GTP + succinate + CoA = succinyl-CoA + GDP + phosphate [RHEA:22120]

Sub-pathway: fumarate from succinate (eukaryal route)
Step 1 of 1: succinate dehydrogenase (EC 1.3.5.1). Genes: Ga0123462_1370 (A0A2K8L4R9)
  a quinone + succinate = fumarate + a quinol [RHEA:40523]

Sub-pathway: (S)-malate from fumarate
Step 1 of 1: fumarate hydratase (EC 4.2.1.2). Genes: fumC (Ga0123462_0873, A0A2K8L3Q9)
  (S)-malate = fumarate + H2O [RHEA:12460]

Not placed at a step:
Other members. Genes: Ga0123462_1371 (A0A2K8LBD2)
